# Cationic antimicrobial peptide (CAMP) resistance - Bdellovibrio sp. qaytius
KEGG pathway bdq01503
Organism: Bdellovibrio sp. qaytius (Prokaryotes > Bacteria > Bdellovibrionota > Bdellovibrio)
Derived from the reference map by orthology, which does not show that the pathway is active here.
Class: Human Diseases > Drug resistance: antimicrobial

Interactions and regulation (reference wiring, genes placed by orthology)
* Key: -> activation, -| inhibition, => induced expression, =| repressed expression, --- binding, -+- dissociation, ..> indirect effect, -/- lost interaction, ... state change.
* CIK05_12790 [acrB] --- CIK05_01100 [tolC] group (CIK05_01100 [tolC], CIK05_09680 [tolC], CIK05_10970 [tolC], CIK05_02190 [tolC])
* CIK05_10470 [lpxA] -> KDO2-lipid A

Genes
* CIK05_11575: hypothetical protein [K01448; EC 3.5.1.28]
* CIK05_11755: serine protease MucD [K04771; EC 3.4.21.107]
* CIK05_15030: peptidylprolyl isomerase [K03767; EC 5.2.1.8]
* CIK05_15035: peptidyl-prolyl cis-trans isomerase [K03767; EC 5.2.1.8]
* CIK05_12790: AcrB/AcrD/AcrF family protein [K18138]
* CIK05_01100: hypothetical protein [K12340]
* CIK05_09680: TolC family protein [K12340]
* CIK05_10970: hypothetical protein [K12340]
* CIK05_02190: TolC family protein [K12340]
* CIK05_10470: acyl-ACP--UDP-N-acetylglucosamine O-acyltransferase [K00677; EC 2.3.1.129]
